Acetyl-CoA biosynthesis in Histidinibacterium lentulum

Class: Metabolic intermediate biosynthesis. Proteins placed by automatic annotation (unreviewed entries).

Sub-pathway: acetyl-CoA from acetate
Step 1 of 2: acetate kinase (EC 2.7.2.1). Genes: ackA (EAT49_14365, A0A3N2QW88)
  acetate + ATP = acetyl phosphate + ADP [RHEA:11352]
